# Ether lipid metabolism - Mycobacterium spongiae
KEGG pathway mspg00565
Organism: Mycobacterium spongiae (Prokaryotes > Bacteria > Actinomycetota > Mycobacterium)
Genes are placed on KEGG's reference pathway by orthology. The organism may not use every step.
Class: Metabolism > Lipid metabolism

Reactions:
O-1-Alk-1-enyl-2-acyl-sn-glycero-3-phosphoethanolamine => 1-Alkenyl-2-acylglycerol. O-1-Alk-1-enyl-2-acyl-sn-glycero-3-phosphoethanolamine + H2O <=> 1-Alkenyl-2-acylglycerol + Ethanolamine phosphate (R07381, EC 3.1.4.3). Catalysed by phospholipase C: F6B93_05315, F6B93_12920, F6B93_13840, F6B93_14180, F6B93_14210, F6B93_14215, F6B93_14580, F6B93_14885, F6B93_17000, F6B93_20100.
Acylglycerone phosphate => O-Alkylglycerone phosphate. Acylglycerone phosphate + Long-chain alcohol <=> O-Alkylglycerone phosphate + Long-chain acid anion (R04311, EC 2.5.1.26). Catalysed by alkyldihydroxyacetonephosphate synthase: F6B93_06250, F6B93_13990.
